Organism: Nocardia panacis. Proteins placed by automatic annotation (unreviewed entries).

Other members. Genes: pup (D5S18_32515, A0A3A4JRX0), prcA (D5S18_32505, A0A3A4K6B1), pafA (D5S18_32500, A0A3A4K8D5)

Pathway: proteasomal Pup-dependent pathway (protein degradation) in Nocardia panacis.
